Organism: Sulfuricurvum kujiense DSM 16994. Proteins placed by automatic annotation (unreviewed entries).

Sub-pathway: succinate from succinyl-CoA (ligase route)
Step 1 of 1: succinate--CoA ligase (ADP-forming) (EC 6.2.1.5); succinate--CoA ligase (GDP-forming) (EC 6.2.1.4). Genes: sucD (Sulku_1460, E4TZA7), sucC (Sulku_1461, E4TZA8)
  succinate + ATP + CoA = succinyl-CoA + ADP + phosphate [RHEA:17661]
  GTP + succinate + CoA = succinyl-CoA + GDP + phosphate [RHEA:22120]

Sub-pathway: fumarate from succinate (eukaryal route)
Step 1 of 1: succinate dehydrogenase (EC 1.3.5.1). Genes: Sulku_1574 (E4U049)
  a quinone + succinate = fumarate + a quinol [RHEA:40523]

Sub-pathway: (S)-malate from fumarate
Step 1 of 1: fumarate hydratase (EC 4.2.1.2). Genes: fumC (Sulku_1462, E4TZA9)
  (S)-malate = fumarate + H2O [RHEA:12460]

Sub-pathway: oxaloacetate from (S)-malate (quinone route)
Step 1 of 1: malate dehydrogenase (quinone) (EC 1.1.5.4). Genes: Sulku_1444 (E4TZ91)
  (S)-malate + a quinone = a quinol + oxaloacetate [RHEA:46012]

Sub-pathway: isocitrate from oxaloacetate
Step 1 of 2: citrate synthase (unknown stereospecificity) (EC 2.3.3.16); citrate (Si)-synthase (EC 2.3.3.1). Genes: Sulku_1443 (E4TZ90)
  oxaloacetate + acetyl-CoA + H2O = citrate + CoA + H(+) [RHEA:16845]
Step 2 of 2: aconitate hydratase (EC 4.2.1.3); 2-methylisocitrate dehydratase (EC 4.2.1.99). Genes: Sulku_1185 (E4TX07)
  citrate = D-threo-isocitrate [RHEA:10336]
  (2S,3R)-3-hydroxybutane-1,2,3-tricarboxylate = 2-methyl-cis-aconitate + H2O [RHEA:17941]

Not placed at a step:
Other members. Genes: Sulku_0667 (E4U0V7)

Pathway: tricarboxylic acid cycle (carbohydrate metabolism) in Sulfuricurvum kujiense DSM 16994.
